Organism: Dietzia natronolimnaea. Proteins placed by automatic annotation (unreviewed entries).

Member: coproporphyrinogen III oxidase (coproporphyrin-forming) (EC 1.3.3.15). Genes: hemG (CEY15_00685, A0A2A2WV24)
  coproporphyrinogen III + 3 O2 = coproporphyrin III + 3 H2O2 [RHEA:43436]
Member: coproporphyrin ferrochelatase (EC 4.99.1.9). Genes: cpfC (CEY15_01295, A0A2A2WUJ8)
  Fe-coproporphyrin III + 2 H(+) = coproporphyrin III + Fe(2+) [RHEA:49572]

Pathway: protoheme biosynthesis (porphyrin-containing compound metabolism) in Dietzia natronolimnaea.
